UDP-D-apiose biosynthesis

Organism: Eragrostis curvula
Source: Plant Reactome R-ECU-5654894; GO: UDP-D-apiose biosynthetic process (GO:0033352)

Inferred computationally, by protein orthology, from the curated rice pathway; names of forms and residue numbers follow that pathway's proteins.

Parent pathway: Carbohydrate metabolism

Steps:

Step 1. UDP-?-D-glucuronate [cytosol]->UDP-alpha-D-apiose [cytosol]
UDP-?-D-glucuronate + H+ → UDP-alpha-D-apiose + CO2
Takes place in: cytosol
Catalysed by: Homologues of UDP-D-apiose/UDP-D-xylose synthase (LOC_Os01g73790), catalytic activity
Where:
  UDP-?-D-glucuronate = UDP-alpha-D-glucuronate(3-)
  Homologues of UDP-D-apiose/UDP-D-xylose synthase (LOC_Os01g73790) = any of EJB05_18993, EJB05_18997

Participating genes (2): EJB05_18993, EJB05_18997